Streptomycin biosynthesis - Paraconexibacter antarcticus
KEGG pathway parn00521
Organism: Paraconexibacter antarcticus (Prokaryotes > Bacteria > Actinomycetota > Paraconexibacter)
Genes are placed on KEGG's reference pathway by orthology. The organism may not use every step.
Class: Metabolism > Biosynthesis of other secondary metabolites

## dTDP-L-Rha biosynthesis, Glc-1P => dTDP-L-Rha (module M00793, complete in this genome)
Step 1: D-Glucose 1-phosphate => dTDP-glucose. dTTP + D-Glucose 1-phosphate <=> Diphosphate + dTDP-glucose (R02328, EC 2.7.7.24). Catalysed by glucose-1-phosphate thymidylyltransferase: NBH00_23990.
Step 2: dTDP-glucose => dTDP-4-oxo-6-deoxy-D-glucose. dTDP-glucose <=> dTDP-4-oxo-6-deoxy-D-glucose + H2O (R06513, EC 4.2.1.46). Catalysed by dTDP-glucose 4,6-dehydratase: rfbB (NBH00_24000), NBH00_02065.
Step 3: dTDP-4-oxo-6-deoxy-D-glucose <=> dTDP-4-dehydro-beta-L-rhamnose (R06514, EC 5.1.3.13). Catalysed by dTDP-4-dehydrorhamnose 3,5-epimerase: rfbC (NBH00_02435).
Step 4: dTDP-4-dehydro-beta-L-rhamnose => dTDP-L-rhamnose. dTDP-L-rhamnose + NADP+ <=> dTDP-4-dehydro-beta-L-rhamnose + NADPH + H+ (R02777, EC 1.1.1.133). Catalysed by dTDP-4-dehydrorhamnose reductase: rfbD (NBH00_23995).

## Further reactions
Streptomycin 6-phosphate => Streptomycin. Streptomycin 6-phosphate + H2O <=> Streptomycin + Orthophosphate (R02228, EC 3.1.3.39). Catalysed by streptomycin-6-phosphatase: NBH00_09850.
D-Glucose 6-phosphate <=> 1D-myo-Inositol 3-phosphate (R07324, EC 5.5.1.4). Catalysed by myo-inositol-1-phosphate synthase: NBH00_01020.
1D-myo-Inositol 3-phosphate => myo-Inositol. 1D-myo-Inositol 3-phosphate + H2O <=> myo-Inositol + Orthophosphate (R01187, EC 3.1.3.25). Catalysed by myo-inositol-1(or 4)-monophosphatase: NBH00_24280, NBH00_07420.
D-Glucose => D-Glucose 6-phosphate. ATP + D-Glucose <=> ADP + D-Glucose 6-phosphate (R00299, EC 2.7.1.2). Catalysed by glucokinase: NBH00_13275, NBH00_19155, NBH00_09555.

## Modules complete in this genome
dTDP-L-Rha biosynthesis, Glc-1P => dTDP-L-Rha (M00793)
